One subsystem of Minicystis-rosea (paromita98/RECONSTRUCTION-OF-GENOME-SCALE-METABOLIC-MODEL), a genome-scale metabolic model of Minicystis rosea: 3 reactions.

1. pyruvate ferredoxin oxidoreductase, EC 1.2.7.1, 1.2.7.2
   CO2 + H+ + Acetyl-CoA + 2 Reducedferredoxin <=> Pyruvate + CoA + 2 Oxidizedferredoxin  (cytosol)

2. PDH2, EC 1.2.7.1, 1.2.7.2
   Pyruvate + 2 H+ + CoA + FMN => CO2 + Acetyl-CoA + FMNH2  (cytosol)

3. 2-oxobutanoate:ferredoxin 2-oxidoreductase (CoA-propionylating), EC 1.2.7.1, 1.2.7.2
   CoA + 2-Oxobutyrate + 2 Oxidizedferredoxin => CO2 + H+ + Propionyl-CoA + 2 Reducedferredoxin  (cytosol)

Subsystem: reductive monocarboxylic acid cycle